Organism: Manacus vitellinus. Proteins placed by automatic annotation (unreviewed entries).

Sub-pathway: AMP from 3',5'-cyclic AMP
Step 1 of 1: 3',5'-cyclic-AMP phosphodiesterase (EC 3.1.4.53). Genes: N305_14724 (A0A093QC28)
  3',5'-cyclic AMP + H2O = AMP + H(+) [RHEA:25277]

Not placed at a step:
Other members. Genes: N305_00744 (A0A093SHR4)

Pathway: 3',5'-cyclic AMP degradation (purine metabolism) in Manacus vitellinus.
